XMP biosynthesis via de novo pathway in Chiloscyllium punctatum

Class: Purine metabolism. Proteins placed by automatic annotation (unreviewed entries).

Sub-pathway: XMP from IMP
Step 1 of 1: IMP dehydrogenase (EC 1.1.1.205). Genes: IMPDH (chiPu_0018995, A0A401RQG5), IMPDH (chiPu_0009190, A0A401SK21), chiPu_0031179 (A0A401TWS1)
  IMP + NAD(+) + H2O = XMP + NADH + H(+) [RHEA:11708]
